Organism: Setaria italica
Source: MapMan bin assignment (PLAZA 5.0)

Genes assigned to this bin (1):
- Seita.9G115900

MapMan bin: Cell cycle organisation > mitosis and meiosis > meiotic recombination > meiotic initiation > transcription factor (MMD1/DUET)
Identifier: 13.3.5.1.3
Parent bin: Cell cycle organisation > mitosis and meiosis > meiotic recombination > meiotic initiation
